AMP biosynthesis via salvage pathway in Cercospora berteroae

Class: Purine metabolism. Proteins placed by automatic annotation (unreviewed entries).

Sub-pathway: AMP from adenine
Step 1 of 1: adenine phosphoribosyltransferase (EC 2.4.2.7). Genes: CBER1_09286 (A0A2S6CFB4)
  AMP + diphosphate = 5-phospho-alpha-D-ribose 1-diphosphate + adenine [RHEA:16609]

Sub-pathway: AMP from adenosine
Step 1 of 1: adenosine kinase (EC 2.7.1.20). Genes: CBER1_09592 (A0A2S6CNQ1)
  adenosine + ATP = AMP + ADP + H(+) [RHEA:20824]
